Ascorbate and aldarate metabolism - Sphingomonas daechungensis
KEGG pathway sdh00053
Organism: Sphingomonas daechungensis (Prokaryotes > Bacteria > Alphaproteobacteria > Sphingomonas)
The steps and any description are KEGG's general ones. This genome's genes are matched to them by orthology.
Only part of this genome's gene assignments is listed here.
Class: Metabolism > Carbohydrate metabolism

[Reactions]
  L-Gulonate <=> L-Gulono-1,4-lactone. L-Gulono-1,4-lactone + H2O <=> L-Gulonate (R02933, EC 3.1.1.17). Catalysed by gluconolactonase: H9L15_07465, H9L15_07470.
